MapMan bin: Protein modification > phosphorylation > AGC kinase superfamily > AGC-VIII kinase
Species: Arabidopsis thaliana
Database: MapMan bin assignment (Mercator4 X4, Ensembl Plants 39)
Identifier: 18.8.6.5
Parent bin: Protein modification > phosphorylation > AGC kinase superfamily

Genes assigned to this bin (21):
- AGC1.5 (AGC kinase 1.5)
- AGC1.7 (AGC kinase 1.7)
- AGC2-1 (AGC (cAMP-dependent, cGMP-dependent and protein kinase C) kinase family protein)
- AT2G36350 (Protein kinase superfamily protein)
- AT2G44830 (Protein kinase superfamily protein)
- AT4G13000 (AGC (cAMP-dependent, cGMP-dependent and protein kinase C) kinase family protein)
- AT5G03640 (Protein kinase superfamily protein)
- ATPK7 (Protein kinase superfamily protein)
- D6PK (D6 protein kinase)
- D6PKL1 (D6 protein kinase like 1)
- D6PKL2 (D6 protein kinase like 2)
- KIPK (KCBP-interacting protein kinase)
- PHOT1 (phototropin 1)
- PHOT2 (phototropin 2)
- PID (Protein kinase superfamily protein)
- PID2 (AGC (cAMP-dependent, cGMP-dependent and protein kinase C) kinase family protein)
- RSH3
- UCN (Protein kinase superfamily protein)
- UCNL (AGC (cAMP-dependent, cGMP-dependent and protein kinase C) kinase family protein)
- WAG1 (WAG 1)
- WAG2 (Protein kinase superfamily protein)
